Terpenoid backbone biosynthesis - Marivirga arenosa
KEGG pathway marp00900
Organism: Marivirga arenosa (Prokaryotes > Bacteria > Bacteroidota > Marivirga)
Projected from a reference pathway through KEGG orthologs, so not all of it need apply to this organism.
Only part of this genome's gene assignments is listed here.
Class: Metabolism > Metabolism of terpenoids and polyketides

[C5 isoprenoid biosynthesis, non-mevalonate pathway (module M00096, partly present)]
Step 1: D-Glyceraldehyde 3-phosphate + Pyruvate <=> 1-Deoxy-D-xylulose 5-phosphate. Pyruvate + D-Glyceraldehyde 3-phosphate <=> 1-Deoxy-D-xylulose 5-phosphate + CO2 (R05636, EC 2.2.1.7). Catalysed by 1-deoxy-D-xylulose-5-phosphate synthase: dxs (QYS47_19205).
Step 2: 1-Deoxy-D-xylulose 5-phosphate => 2-C-Methyl-D-erythritol 4-phosphate. Reaction R05688.
Step 3: 2-C-Methyl-D-erythritol 4-phosphate => 4-(Cytidine 5'-diphospho)-2-C-methyl-D-erythritol. Reaction R05633.
Step 4: 4-(Cytidine 5'-diphospho)-2-C-methyl-D-erythritol => 2-Phospho-4-(cytidine 5'-diphospho)-2-C-methyl-D-erythritol. 4-(Cytidine 5'-diphospho)-2-C-methyl-D-erythritol + ATP <=> 2-Phospho-4-(cytidine 5'-diphospho)-2-C-methyl-D-erythritol + ADP (R05634, EC 2.7.1.148). Catalysed by 4-diphosphocytidyl-2-C-methyl-D-erythritol kinase: ispE (QYS47_31910).
Step 5: 2-Phospho-4-(cytidine 5'-diphospho)-2-C-methyl-D-erythritol => 2-C-Methyl-D-erythritol 2,4-cyclodiphosphate. 2-Phospho-4-(cytidine 5'-diphospho)-2-C-methyl-D-erythritol <=> 2-C-Methyl-D-erythritol 2,4-cyclodiphosphate + CMP (R05637, EC 4.6.1.12). Catalysed by 2-C-methyl-D-erythritol 2,4-cyclodiphosphate synthase: ispF (QYS47_15920).
Step 6: 2-C-Methyl-D-erythritol 2,4-cyclodiphosphate => 1-Hydroxy-2-methyl-2-butenyl 4-diphosphate. 2-C-Methyl-D-erythritol 2,4-cyclodiphosphate + 2 Reduced ferredoxin <=> 1-Hydroxy-2-methyl-2-butenyl 4-diphosphate + H2O + 2 Oxidized ferredoxin (R08689, EC 1.17.7.1). Catalysed by (E)-4-hydroxy-3-methylbut-2-enyl-diphosphate synthase: ispG (QYS47_21705). Alternatively: 1-Hydroxy-2-methyl-2-butenyl 4-diphosphate + H2O + Oxidized flavodoxin <=> 2-C-Methyl-D-erythritol 2,4-cyclodiphosphate + Reduced flavodoxin (R10859, EC 1.17.7.3). Catalysed by (E)-4-hydroxy-3-methylbut-2-enyl-diphosphate synthase: ispG.
Step 7: 1-Hydroxy-2-methyl-2-butenyl 4-diphosphate => Isopentenyl diphosphate. Reaction R05884.
Step 8: Isopentenyl diphosphate <=> Dimethylallyl diphosphate. Reaction R01123.
